ecModel (Yeast-Species-GEMs, ec_Dekkera_bruxellensis_GEM): Vitamin B6 metabolism
Organism: Brettanomyces bruxellensis
8 reactions and 3 genes.

reaction | equation | compartment | EC | gene rule | PMID
r_0069: 4-hydroxy-L-threonine synthase | 4-(phosphonooxy)-L-threonine + H2O => 4-hydroxy-L-threonine + phosphate | cytoplasm | 4.2.3.1 | Dekkera_bruxellensis@Seq_5182 | -
r_0918: phosphoserine transaminase | 3-phospho-hydroxypyruvate + L-glutamate => 2-oxoglutarate + 3-phospho-serine | cytoplasm | 2.6.1.52 | A0A3F2XZ38_DEKBR | -
r_0954: pyridoxamine 5'-phosphate oxidase | H2O + oxygen + pyridoxamine 5'-phosphate => ammonium + hydrogen peroxide + pyridoxal 5'-phosphate | cytoplasm | 1.4.3.5 | PDX3 | -
r_0955_REV: pyridoxine 5'-phosphate oxidase (reversible) | hydrogen peroxide + pyridoxal 5'-phosphate => oxygen + pyridoxine 5'-phosphate | cytoplasm | 1.4.3.5 | PDX3 | -
r_0955: pyridoxine 5'-phosphate oxidase | oxygen + pyridoxine 5'-phosphate => hydrogen peroxide + pyridoxal 5'-phosphate | cytoplasm | 1.4.3.5 | PDX3 | -
r_0956: pyridoxine oxidase | oxygen + pyridoxine => hydrogen peroxide + pyridoxal | cytoplasm | 1.4.3.5 | PDX3 | -
r_0953: pyridoxal oxidase | ammonium + 2 H2O + 0.5 oxygen + pyridoxal => 2 hydrogen peroxide + pyridoxamine | cytoplasm | 1.4.3.5 | PDX3 | -
r_1041: threonine synthase | H2O + O-phospho-L-homoserine => L-threonine + phosphate | cytoplasm | 4.2.3.1 | Dekkera_bruxellensis@Seq_5182 | -

Genes: Dekkera_bruxellensis@Seq_5182, A0A3F2XZ38_DEKBR, PDX3